Organism: Olea europaea
Source: MapMan bin assignment (PLAZA 5.0)

Genes assigned to this bin (5):
Oeu005676.1, Oeu015209.3, Oeu022187.1, Oeu031319.1, Oeu057167.1

MapMan bin: Cell wall organisation > cell wall proteins > hydroxyproline-rich glycoprotein activities > arabinogalactan-protein activities > arabinogalactan protein glycosylation > hydroxyproline O-galactosyltransferase (GALT)
Identifier: 21.4.1.1.5.1
Parent bin: Cell wall organisation > cell wall proteins > hydroxyproline-rich glycoprotein activities > arabinogalactan-protein activities > arabinogalactan protein glycosylation
